Gut microbiome atlas model msp_1056, a genome-scale metabolic model of unclassified Sutterella (metagenomic species pangenome msp_1056): subsystems with one or two reactions
The model file names no subsystems; reactions are grouped by the subsystem or pathway that their identifiers have in BiGG, VMH, KEGG or MetaCyc, so a group may be only a fragment of its pathway.

(aminomethyl)phosphonate degradation
1. Pyrophosphate phosphohydrolase (rxn00001), EC 3.6.1.1
   H2O + PPi -> 2 Phosphate + 2 H+  (cytosol)

superoxide radicals degradation
1. Superoxide:superoxide oxidoreductase (rxn00206), EC 1.15.1.1
   2 O2- -> O2 + H2O2  (cytosol)

glucose and glucose-1-phosphate degradation
1. D-Glucose-1-phosphate phosphohydrolase (rxn00221), EC 3.1.3.10
   H2O + Glucose-1-phosphate -> Phosphate + D-Glucose + H+  (cytosol)

Carbon fixation pathways in prokaryotes
1. (3S)-Citryl-CoA oxaloacetate-lyase (rxn00259), EC 4.1.3.34
   Acetyl-CoA + Oxaloacetate -> (3S)-Citryl-CoA  (cytosol)

D-Alanine metabolism
1. L-Alanine racemase (rxn00283), EC 5.1.1.1
   L-Alanine <-> D-Alanine  (cytosol)
2. D-AlanineD-Alanine ligase (ADP-forming) (rxn00851), EC 6.3.2.4
   ATP + 2 D-Alanine -> ADP + Phosphate + H+ + Ala-Ala  (cytosol)

superpathway of chorismate metabolism
1. GTP 7,8-8,9-dihydrolase (rxn00299), EC 3.5.4.16
   H2O + GTP -> Formate + H+ + 7,8-Dihydroneopterin 3'-triphosphate  (cytosol)

beta-Alanine metabolism
1. beta-Aminopropion aldehyde:NAD+ oxidoreductase (rxn00653), EC 1.2.1.3
   H2O + NAD + 3-Aminopropanal -> NADH + 2 H+ + beta-Alanine  (cytosol)
2. 3-Hydroxypropionyl-CoA hydro-lyase (rxn02181), EC 4.2.1.17
   3-Hydroxypropanoyl-CoA <-> H2O + Acrylyl-CoA  (cytosol)

beta-alanine biosynthesis II
1. Propanoate:CoA ligase (AMP-forming) (rxn00674), EC 6.2.1.17, 6.2.1.1
   ATP + CoA + H+ + Propionate -> PPi + AMP + Propionyl-CoA  (cytosol)

choline-O-sulfate degradation
1. Choline sulfate sulfohydrolase (rxn00756), EC 3.1.6.6
   H2O + Choline sulfate -> Sulfate + H+ + Choline  (cytosol)

Carbon fixation in photosynthetic organisms
1. D-Fructose 6-phosphate:D-glyceraldehyde-3-phosphate glycolaldehyde (rxn00785), EC 2.2.1.1
   D-fructose-6-phosphate + Glyceraldehyde3-phosphate <-> D-Xylulose5-phosphate + D-Erythrose4-phosphate  (cytosol)
2. Sedoheptulose 1,7-bisphosphate D-glyceraldehyde-3-phosphate-lyase (rxn01334), EC 4.1.2.13
   Sedoheptulose 1,7-bisphosphate <-> Glycerone-phosphate + D-Erythrose4-phosphate  (cytosol)

Inositol phosphate metabolism
1. myo-Inositol 1-phosphate phosphahydrolase (rxn00881), EC 3.1.3.25
   H2O + Inositol 1-phosphate -> Phosphate + H+ + L-Inositol  (cytosol)
2. myo-Inositol 4-phosphate phosphahydrolase (rxn00882), EC 3.1.3.25
   H2O + Inositol 4-phosphate -> Phosphate + H+ + L-Inositol  (cytosol)

Synthesis and degradation of ketone bodies
1. (S)-3-Hydroxy-3-methylglutaryl-CoA acetoacetate-lyase (rxn00991), EC 4.1.3.4
   HMG-CoA <-> Acetyl-CoA + Acetoacetate  (cytosol)

superpathway of (Kdo)2-lipid A biosynthesis
1. D-Arabinose-5-phosphate ketol-isomerase (rxn01117), EC 5.3.1.13
   D-Arabinose5-phosphate <-> D-Ribulose5-phosphate  (cytosol)

Polycyclic aromatic hydrocarbon degradation
1. 4,5-Dihydroxyphthalate carboxy-lyase (rxn01196), EC 4.1.1.55
   H+ + 4,5-Dihydroxyphthalate -> CO2 + Protocatechuate  (cytosol)
2. 4-Hydroxyphthalate carboxy-lyase (rxn03676), EC 4.1.1.55
   H+ + 4-Hydroxyphthalate -> CO2 + 3-Hydroxybenzoate  (cytosol)

Retinol metabolism
1. Retinol:NAD+ oxidoreductase (rxn01530), EC 1.1.1.105, 1.1.1.1
   NADH + H+ + Retinal -> NAD + Retinol  (cytosol)

C5-Branched dibasic acid metabolism
1. cis-Aconitate carboxy-lyase (rxn01605), EC 4.1.1.6
   H+ + cis-Aconitate -> CO2 + Itaconate  (cytosol)

L-lysine biosynthesis I
1. L-Aspartate-4-semialdehyde hydro-lyase (adding pyruvate and (rxn01644), EC 4.2.1.52
   Pyruvate + L-Aspartate4-semialdehyde -> 2 H2O + H+ + Dihydrodipicolinate  (cytosol)

Taurine and hypotaurine metabolism
1. rxn01758
   H2O + NAD + 3-Sulfinoalanine -> NADH + H+ + L-Cysteate  (cytosol)
2. (5-Glutamyl)-peptide:amino-acid 5-glutamyltransferase (rxn06025), EC 2.3.2.2
   H+ + Taurine + (5-L-Glutamyl)-peptide <-> 5-Glutamyl-taurine + Peptide  (cytosol)

Phosphonate and phosphinate metabolism
1. CTP:choline-phosphate cytidylyltransferase (rxn01885), EC 2.7.7.15
   CTP + H+ + 2-Trimethylaminoethylphosphonate <-> PPi + CMP-2-trimethylaminoethylphosphonate  (cytosol)
2. acetyl-CoA:demethylphosphinothricin N-acetyltransferase (rxn14043), EC 2.3.1.-, 2.3.1.183
   Acetyl-CoA + Demethylphosphinothricin <-> CoA + N-Adpt  (cytosol)

Polyketide sugar unit biosynthesis
1. dTDP-4-amino-4,6-dideoxy-D-glucose:2-oxoglutarate aminotransferase (rxn01999), EC 2.6.1.33
   2-Oxoglutarate + dTDP-4-amino-4,6-dideoxy-D-glucose -> L-Glutamate + dTDP-4-oxo-6-deoxy-D-glucose  (cytosol)

Fatty Acid Degradation
1. (S)-3-Hydroxybutanoyl-CoA hydro-lyase (rxn02167), EC 4.2.1.17
   (S)-3-Hydroxybutyryl-CoA <-> H2O + Crotonyl-CoA  (cytosol)
2. primary_alcohol:NAD+ oxidoreductase (rxn05871), EC 1.1.1.1, 1.1.1.71
   NADH + H+ + RCHO -> NAD + 1-Alcohol  (cytosol)

superpathway of pentose and pentitol degradation
1. D-Arabinonate hydro-lyase (rxn02172), EC 4.2.1.5
   D-Arabinonate -> H2O + 2-Dehydro-3-deoxy-D-xylonate  (cytosol)

methylglyoxal degradation VI
1. (R)-Propane-1,2-diol:NAD+ oxidoreductase (rxn02209), EC 1.1.1.77
   NADH + H+ + D-Lactaldehyde -> NAD + (R)-1,2-Propanediol  (cytosol)

Sphingolipid metabolism
1. beta-D-Galactosyl-1,4-beta-D-glucosylceramide galactohydrolase (rxn02409), EC 3.2.1.23
   H2O + LacCer -> beta D-Galactose + Glucocerebroside  (cytosol)
2. Digalactosylceramide galactohydrolase (rxn11587), EC 3.2.1.22
   H2O + Digalactosylceramide -> Galactose + Cerebroside  (cytosol)

superpathway of seleno-compound metabolism
1. O3-Acetyl-L-serine acetate-lyase (adding hydrogen sulfide) (rxn02571), EC 2.5.1.47
   O-Acetyl-L-serine + Selenide <-> Acetate + H+ + Selenocysteine  (cytosol)

arachidonate metabolites biosynthesis
1. (5-Glutamyl)-peptide:amino-acid 5-glutamyltransferase (rxn02727), EC 2.3.2.2
   H2O + Leukotriene C4 <-> L-Glutamate + LTD4  (cytosol)

D-Arginine and D-ornithine metabolism
1. D-threo-2,4-diaminopentanoate:NADP+ oxidoreductase(phosphorylating) (rxn02931), EC 1.2.1.12, 1.4.1.12
   H2O + NADP + 2,4-Diaminopentanoate <-> NADPH + NH3 + H+ + 2-Amino-4-oxopentanoate  (cytosol)

enterobacterial common antigen biosynthesis
1. dTDP-4-amino-4,6-dideoxy-D-galactose:2-oxoglutarate aminotransferase (rxn03066), EC 2.6.1.59, 2.6.1.33
   2-Oxoglutarate + dTDP-4-amino-4,6-dideoxy-D-galactose -> L-Glutamate + dTDP-4-oxo-6-deoxy-D-glucose  (cytosol)

Selenocompound metabolism
1. Selenocystathionine L-homocysteine-lyase (deaminating) (rxn03379), EC 4.4.1.8
   H2O + Selenocystathionine -> NH3 + Pyruvate + Selenohomocysteine  (cytosol)
2. Hydrogen selenide:NADP+ oxidoreductase (rxn11571), EC 1.8.1.-
   3 NADPH + 3 H+ + Selenite -> 3 H2O + 3 NADP + Selenide  (cytosol)

Phenylpropanoid biosynthesis
1. beta-D-Glucosyl-2-coumarinate glucohydrolase (rxn03402), EC 3.2.1.21
   H2O + beta-D-Glucosyl-2-coumarinate -> D-Glucose + 2-Coumarinate  (cytosol)

Chlorocyclohexane and chlorobenzene degradation
1. 2,5-dichloro-2,5-cyclohexadiene-1,4-diol:NAD+ oxidoreductase (rxn03557), EC 1.3.1.-
   NAD + 2,5-Dichloro-2,5-cyclohexadiene-1,4-diol -> NADH + H+ + 2,5-Dichlorohydroquinone  (cytosol)

unsaturated, even numbered fatty acid beta-oxidation
1. rxn03874, EC 4.2.1.17
   H2O + Crotonyl-CoA <-> 3-Hydroxybutanoyl-CoA  (cytosol)

Butirosin and neomycin biosynthesis
1. FMNH2:NAD+ oxidoreductase (rxn03974), EC 1.5.1.29
   NADH + FMN + H+ -> NAD + FMNH2  (cytosol)
2. FMNH2:NADP+ oxidoreductase (rxn03975), EC 1.5.1.29
   NADPH + FMN + H+ -> NADP + FMNH2  (cytosol)

Caprolactam degradation
1. N-cyclohexylformamide hydro-lyase (rxn04023), EC 4.2.1.103
   H+ + N-Cyclohexylformamide <-> H2O + Cyclohexyl isocyanide  (cytosol)

Biosynthesis of ansamycins
1. sedoheptulose-7-phosphate:D-glyceraldehyde-3-phosphate (rxn04443), EC 2.2.1.1
   ribose-5-phosphate + Aminofructose 6-phosphate -> Sedoheptulose7-phosphate + Iminoerythrose 4-phosphate  (cytosol)

Naphthalene degradation
1. alcohol:NAD+ oxidoreductase (rxn04726), EC 1.1.1.1
   NADH + H+ + 1-Naphthaldehyde -> NAD + 1-Naphthalenemethanol  (cytosol)
2. alcohol:NAD+ oxidoreductase (rxn04736), EC 1.1.1.1
   NADH + H+ + 2-Naphthaldehyde -> NAD + (2-Naphthyl)methanol  (cytosol)

adenosylcobalamin biosynthesis II (aerobic)
1. S-adenosyl-L-methionine:precorrin-1 C-methyltransferase (rxn05006), EC 2.1.1.107
   S-Adenosyl-homocysteine + H+ + Precorrin 2 -> S-Adenosyl-L-methionine + Precorrin 1  (cytosol)
2. S-adenosyl-L-methionine:uroporphyrinogen-III C-methyltransferase (rxn05005), EC 2.1.1.107
   S-Adenosyl-homocysteine + H+ + Precorrin 1 -> S-Adenosyl-L-methionine + UroporphyrinogenIII  (cytosol)

tetrahydropteridine recycling
1. 5,6,7,8-tetrahydropteridine:NADH+ oxidoreductase (rxn05087), EC 1.5.1.34
   NAD + Tetrahydropteridine -> NADH + H+ + Dihydropteridine  (cytosol)
2. 5,6,7,8-tetrahydropteridine:NADPH+ oxidoreductase (rxn05088), EC 1.5.1.34
   NADP + Tetrahydropteridine -> NADPH + H+ + Dihydropteridine  (cytosol)

long-chain fatty acid activation
1. fatty-acid--CoA ligase (tetradecanoate) (rxn05736), EC 6.2.1.3
   ATP + CoA + H+ + Myristic acid -> PPi + AMP + Myristoyl-CoA  (cytosol)

N-Glycan biosynthesis
1. GDPmannose:dolichyl-phosphate O-beta-D-mannosyltransferase (rxn05918), EC 2.4.1.83
   GDP-mannose + Dolichyl phosphate <-> GDP + Dolichyl phosphate D-mannose  (cytosol)

Glycosphingolipid biosynthesis - ganglio series
1. N-Acetyl-D-galactosaminyl-(N-acetylneuraminyl)-D-galactosyl-D- (rxn06737), EC 3.2.1.52
   H2O + GM2 -> N-Acetyl-D-chondrosamine + GM3  (cytosol)

Penicillin and cephalosporin biosynthesis
1. Penicillin hydrolase (rxn07099), EC 3.5.2.6
   H2O + Penam -> H+ + Penicilloic acid  (cytosol)

UREA CYCLE
1. rxn07456, EC 6.3.5.5
   2 ATP + NH3 + H2CO3 -> 2 ADP + Phosphate + H+ + Carbamoylphosphate  (cytosol)

vancomycin resistance I
1. D-Ala-D-Ala dipeptidase (rxn07466), EC 3.4.13.22, 3.4.17.14
   H2O + Ala-Ala <-> 2 D-Alanine  (cytosol)

Biosynthesis of unsaturated fatty acids
1. rxn07573, EC 1.1.1.-
   NADPH + H+ + 3-Oxostearoyl-CoA -> NADP + 3-Hydroxystearoyl-CoA  (cytosol)

Styrene degradation
1. phenylacetonitrile aminohydrolase (rxn07645), EC 3.5.5.1
   NH3 + PACT -> 2 H2O + H+ + Benzyl cyanide  (cytosol)

Geraniol degradation
1. 3-hydroxy-5-methylhex-4-enoyl-CoA hydro-lyase (rxn07882), EC 4.2.1.17
   H2O + (2E)-5-Methylhexa-2,4-dienoyl-CoA -> 3-Hydroxy-5-methylhex-4-enoyl-CoA  (cytosol)

superpathway of cytosolic glycolysis (plants), pyruvate dehydrogenase and TCA cycle
1. 2-Oxogluterate dehydrogenase (rxn08094), EC 1.2.4.2, 1.8.1.4, 2.3.1.61
   NAD + CoA + 2-Oxoglutarate -> NADH + CO2 + Succinyl-CoA  (cytosol)

superpathway of fatty acid biosynthesis II (plant)
1. enoyl-[acyl-carrier-protein] reductase (NADH) (n-C16:0) (rxn08392), EC 1.3.1.9
   NADH + H+ + (2E)-Hexadecenoyl-[acp] -> NAD + Palmitoyl-ACP  (cytosol)

palmitate biosynthesis I (animals and fungi)
1. enoyl-[acyl-carrier-protein] reductase (NADPH) (n-C16:0) (rxn08393), EC 1.3.1.10
   NADPH + H+ + (2E)-Hexadecenoyl-[acp] -> NADP + Palmitoyl-ACP  (cytosol)

superpathway of methylglyoxal degradation
1. D-lactate dehydrogenase (rxn08783), EC 1.1.2.4
   D-Lactate + Ubiquinone-8 -> Pyruvate + Ubiquinol-8  (cytosol)

Arachidonic acid metabolism
1. (5-Glutamyl)-peptide:amino-acid 5-glutamyltransferase (rxn11577), EC 2.3.2.2
   Leukotriene C4 + Amino acid <-> LTD4 + 5-L-Glutamyl amino acid  (cytosol)

Drug metabolism - cytochrome P450
1. Monoethylglycinexylidide amidohydrolase (rxn12033), EC 3.1.1.1
   H2O + Monoethylglycinexylidide <-> H+ + 2,6-DMA + N-Ethylglycine  (cytosol)

ketogluconate metabolism
1. 2-dehydro-L-idonate:NADP+ 5-oxidoreductase (rxn14063), EC 1.1.1.274
   NADP + L-Sorbosonate <-> NADPH + H+ + 2,5-diketo-D-gluconate  (cytosol)

ATP biosynthesis
1. ATP synthase (four protons for one ATP) (periplasm) (rxn08173), EC 3.6.3.14, 7.1.2.2
   ADP [cytosol] + Phosphate [cytosol] + 4 H+ [extracellularC] -> H2O [cytosol] + ATP [cytosol] + 3 H+ [cytosol]

L-leucine degradation I
1. 4-Methyl-2-oxopentanoate:NAD+ oxidoreductase (rxn01207_1), EC 1.2.1.25
   ADP + Phosphate + Isovaleryl-CoA -> ATP + CoA + Isovaleric acid  (cytosol)